# Chloroalkane and chloroalkene degradation - Staphylococcus felis
KEGG pathway sfq00625
Organism: Staphylococcus felis (Prokaryotes > Bacteria > Bacilli > Staphylococcus)
Genes are placed on KEGG's reference pathway by orthology. The organism may not use every step.
Only part of this genome's gene assignments is listed here.
Class: Metabolism > Xenobiotics biodegradation and metabolism

## Reactions
* Chloroacetaldehyde => Chloroacetic acid. Chloroacetaldehyde + NAD+ + H2O <=> Chloroacetic acid + NADH + H+ (R05286, EC 1.2.1.3). Catalysed by aldehyde dehydrogenase (NAD+): C7J90_00285, C7J90_04995.
* trans-3-Chloro-2-propene-1-ol => trans-3-Chloroallyl aldehyde. trans-3-Chloro-2-propene-1-ol + NAD+ <=> trans-3-Chloroallyl aldehyde + NADH + H+ (R05233, EC 1.1.1.1). Catalysed by acetaldehyde dehydrogenase / alcohol dehydrogenase: C7J90_03455.
* trans-3-Chloroallyl aldehyde => trans-3-Chloroacrylic acid. trans-3-Chloroallyl aldehyde + H2O <=> trans-3-Chloroacrylic acid + 2 H+ (R05237, EC 1.2.1.3). Catalysed by aldehyde dehydrogenase (NAD+): C7J90_00285, C7J90_04995.
* cis-3-Chloro-2-propene-1-ol => cis-3-Chloroallyl aldehyde. cis-3-Chloro-2-propene-1-ol + NAD+ <=> cis-3-Chloroallyl aldehyde + NADH + H+ (R05234, EC 1.1.1.1). Catalysed by acetaldehyde dehydrogenase / alcohol dehydrogenase: C7J90_03455.
* cis-3-Chloroallyl aldehyde => cis-3-Chloroacrylic acid. cis-3-Chloroallyl aldehyde + H2O <=> cis-3-Chloroacrylic acid + 2 H+ (R05238, EC 1.2.1.3). Catalysed by aldehyde dehydrogenase (NAD+): C7J90_00285, C7J90_04995.
